S-adenosylmethioninamine biosynthesis in Steatornis caripensis

Class: Amine and polyamine biosynthesis. Proteins placed by automatic annotation (unreviewed entries).

Sub-pathway: S-adenosylmethioninamine from S-adenosyl-L-methionine
Step 1 of 1: adenosylmethionine decarboxylase (EC 4.1.1.50). Genes: Amd1 (STECAR_R02581, A0A7K6W112)
  S-adenosyl-L-methionine + H(+) = S-adenosyl 3-(methylsulfanyl)propylamine + CO2 [RHEA:15981]
